Methylglyoxal degradation in Martinezella leucaenae

Class: Secondary metabolite metabolism. Proteins placed by automatic annotation (unreviewed entries).

Sub-pathway: (R)-lactate from methylglyoxal
Step 2 of 2: hydroxyacylglutathione hydrolase (EC 3.1.2.6). Genes: gloB (GGE60_002342, A0A7W7EJV3)
  an S-(2-hydroxyacyl)glutathione + H2O = a 2-hydroxy carboxylate + glutathione + H(+) [RHEA:21864]
